Fatty acid biosynthesis in Dorcoceras hygrometricum

Class: Lipid metabolism. Proteins placed by automatic annotation (unreviewed entries).

Member: beta-ketoacyl-[acyl-carrier-protein] synthase III (EC 2.3.1.180). Genes: F511_38786 (A0A2Z7BIQ2)
  malonyl-[ACP] + acetyl-CoA + H(+) = 3-oxobutanoyl-[ACP] + CO2 + CoA [RHEA:12080]
Member: 3-oxoacyl-[acyl-carrier-protein] reductase (EC 1.1.1.100). Genes: F511_13161 (A0A2Z7DFN1)
  a (3R)-hydroxyacyl-[ACP] + NADP(+) = a 3-oxoacyl-[ACP] + NADPH + H(+) [RHEA:17397]
Member: very-long-chain 3-oxoacyl-CoA synthase (EC 2.3.1.199). Genes: F511_28419 (A0A2Z7A9H8), F511_18451 (A0A2Z7ADM7), F511_06362 (A0A2Z7ADQ2), F511_28912 (A0A2Z7AG14), F511_01039 (A0A2Z7AGK6), F511_32740 (A0A2Z7AHX3), F511_05355 (A0A2Z7ALY9), F511_06665 (A0A2Z7AZM8), F511_16583 (A0A2Z7B3A9), F511_27277 (A0A2Z7B488), F511_41368 (A0A2Z7B8G5), F511_11852 (A0A2Z7BCK3), F511_23884 (A0A2Z7BVW2), F511_33621 (A0A2Z7BWK8), F511_25775 (A0A2Z7C1K9), F511_33301 (A0A2Z7C202), F511_35690 (A0A2Z7C4J6), F511_36236 (A0A2Z7D1P7), F511_20013 (A0A2Z7DCL6), F511_35201 (A0A2Z7DF68), F511_13159 (A0A2Z7DFT3)
  a very-long-chain acyl-CoA + malonyl-CoA + H(+) = a very-long-chain 3-oxoacyl-CoA + CO2 + CoA [RHEA:32727]
Member: very-long-chain (3R)-3-hydroxyacyl-CoA dehydratase (EC 4.2.1.134). Genes: F511_04536 (A0A2Z7C050), F511_06512 (A0A2Z7D303)
  a very-long-chain (3R)-3-hydroxyacyl-CoA = a very-long-chain (2E)-enoyl-CoA + H2O [RHEA:45812]
Other members. Genes: F511_02184 (A0A2Z7ANH1), F511_31921 (A0A2Z7BDC3)
